Organism: Halodesulfovibrio spirochaetisodalis. Proteins placed by automatic annotation (unreviewed entries).

Sub-pathway: N(2)-acetyl-L-ornithine from L-glutamate
Step 1 of 4: amino-acid N-acetyltransferase (EC 2.3.1.1); glutamate N-acetyltransferase (EC 2.3.1.35). Genes: argJ (SP90_02895, A0A1B7XL78)
  L-glutamate + acetyl-CoA = N-acetyl-L-glutamate + CoA + H(+) [RHEA:24292]
  N(2)-acetyl-L-ornithine + L-glutamate = N-acetyl-L-glutamate + L-ornithine [RHEA:15349]
Step 2 of 4: acetylglutamate kinase (EC 2.7.2.8). Genes: argB (SP90_14485, A0A1B7X9P6)
  N-acetyl-L-glutamate + ATP = N-acetyl-L-glutamyl 5-phosphate + ADP [RHEA:14629]
Step 3 of 4: N-acetyl-gamma-glutamyl-phosphate reductase (EC 1.2.1.38). Genes: argC (SP90_05365, A0A1B7XG39)
  N-acetyl-L-glutamate 5-semialdehyde + phosphate + NADP(+) = N-acetyl-L-glutamyl 5-phosphate + NADPH + H(+) [RHEA:21588]
Step 4 of 4: acetylornithine transaminase (EC 2.6.1.11). Genes: argD (SP90_09560, A0A1B7XCH9)
  N(2)-acetyl-L-ornithine + 2-oxoglutarate = N-acetyl-L-glutamate 5-semialdehyde + L-glutamate [RHEA:18049]

Sub-pathway: carbamoyl phosphate from bicarbonate
Step 1 of 1: carbamoyl-phosphate synthase (glutamine-hydrolyzing) (EC 6.3.5.5). Genes: carA (SP90_08985, A0A1B7XCR8)
  hydrogencarbonate + L-glutamine + 2 ATP + H2O = carbamoyl phosphate + L-glutamate + 2 ADP + phosphate + 2 H(+) [RHEA:18633]
  L-glutamine + H2O = L-glutamate + NH4(+) [RHEA:15889]
Step 1 of 1: carbamoyl-phosphate synthase (glutamine-hydrolyzing) (EC 6.3.5.5); carbamoyl-phosphate synthase (ammonia) (EC 6.3.4.16). Genes: carB (SP90_04815, A0A1B7XH21)
  hydrogencarbonate + L-glutamine + 2 ATP + H2O = carbamoyl phosphate + L-glutamate + 2 ADP + phosphate + 2 H(+) [RHEA:18633]
  hydrogencarbonate + NH4(+) + 2 ATP = carbamoyl phosphate + 2 ADP + phosphate + 2 H(+) [RHEA:18029]

Sub-pathway: L-arginine from L-ornithine and carbamoyl phosphate
Step 2 of 3: argininosuccinate synthase (EC 6.3.4.5). Genes: argG (SP90_08225, A0A1B7XDN2)
  L-citrulline + L-aspartate + ATP = 2-(N(omega)-L-arginino)succinate + AMP + diphosphate + H(+) [RHEA:10932]
Step 3 of 3: argininosuccinate lyase (EC 4.3.2.1). Genes: argH (SP90_08230, A0A1B7XDR5)
  2-(N(omega)-L-arginino)succinate = fumarate + L-arginine [RHEA:24020]

Pathway: L-arginine biosynthesis (amino-acid biosynthesis) in Halodesulfovibrio spirochaetisodalis.
